LPS lipid A biosynthesis in Actinomadura rudentiformis

Class: Bacterial outer membrane biogenesis. Proteins placed by automatic annotation (unreviewed entries).

Member: UDP-N-acetylglucosamine diphosphorylase (EC 2.7.7.23); glucosamine-1-phosphate N-acetyltransferase (EC 2.3.1.157). Genes: glmU (F8566_32455, A0A6H9YNE4)
  N-acetyl-alpha-D-glucosamine 1-phosphate + UTP + H(+) = UDP-N-acetyl-alpha-D-glucosamine + diphosphate [RHEA:13509]
  alpha-D-glucosamine 1-phosphate + acetyl-CoA = N-acetyl-alpha-D-glucosamine 1-phosphate + CoA + H(+) [RHEA:13725]
